hormone metabolism > brassinosteroid > signal transduction > BRI
Physcomitrium patens, MapMan bin assignment (MapMan 3, cosmoss V1.6)

Identifier: 17.3.2.1
Parent bin: hormone metabolism > brassinosteroid > signal transduction

Genes assigned to this bin (14):
Pp1s141_73V6.1, Pp1s157_83V6.1, Pp1s159_97V6.1, Pp1s27_27V6.1, Pp1s306_43V6.1, Pp1s306_43V6.2, Pp1s306_62V6.1, Pp1s33_130V6.1, Pp1s391_47V6.1, Pp1s513_5V6.1, Pp1s52_55V6.1, Pp1s60_100V6.1, Pp1s60_85V6.1, Pp1s74_168V6.1
